Vesicle trafficking > Golgi-ER retrograde trafficking > vesicle tethering > COG tethering complex > component COG3
Daucus carota, MapMan bin assignment (PLAZA 5.0)

Identifier: 22.2.3.1.3
Parent bin: Vesicle trafficking > Golgi-ER retrograde trafficking > vesicle tethering > COG tethering complex

Genes assigned to this bin (1):
- DCAR_028533
